Organism: Oryza brachyantha
Source: MapMan bin assignment (PLAZA 5.0)

Core oscillator protein (1):
LOC102717637

Transcriptional CCA1 coregulator (1):
LOC102710511

Evening oscillator protein (1):
LOC102712226

Time-of-day-dependent expressed repressor (4):
LOC102700784 LOC102700837 LOC102721294 LOC102721477

Morning element (1):
- LOC102716826 (uncharacterized LOC102716826)

Evening element (10):
LOC102707128, OB02G35240, LOC102703728, OB01G29620, LOC102719089, LOC102720992, OB01G26410, LOC102708420, LOC102706432, OB01G29580

Regulator (1):
OB07G25130

Regulator (2):
OB02G11450 OB02G11470

Light-dependent regulator (1):
LOC102699807

MapMan bin: Multi-process regulation > circadian clock system
Identifier: 27.1
Parent bin: Multi-process regulation
Child terms with annotated genes: Multi-process regulation > circadian clock system > core oscillator protein (LHY/CCA1) (1); Multi-process regulation > circadian clock system > transcriptional CCA1 coregulator (CSU4) (1); Multi-process regulation > circadian clock system > evening oscillator protein (TOC1) (1); Multi-process regulation > circadian clock system > time-of-day-dependent expressed repressor (PRR) (4); Multi-process regulation > circadian clock system > morning element regulation (1); Multi-process regulation > circadian clock system > evening element regulation (10); Multi-process regulation > circadian clock system > circadian clock regulator (TIC) (1); Multi-process regulation > circadian clock system > circadian clock regulator (FIO1) (2); Multi-process regulation > circadian clock system > light-dependent circadian clock regulator (XCT) (1)
